One subsystem of AGORA2 Peptoniphilus harei ACS 146 V Sch2b, a genome-scale metabolic model of Peptoniphilus harei ACS 146 V Sch2b, version 2.01: 5 reactions and 6 genes.
Reactions are grouped by the subsystem they have in other AGORA2 strains.

1. 8-amino-7-oxononanoate synthase, EC 2.3.1.47
   L-alanine + proton + Pimeloyl-CoA <=> 8-Amino-7-oxononanoate + Carbon dioxide + Coenzyme A  (cytoplasm)

2. adenosylmethionine-8-amino-7-oxononanoate transaminase, EC 2.6.1.62
   8-Amino-7-oxononanoate + S-Adenosyl-L-methionine <=> S-Adenosyl-4-methylthio-2-oxobutanoate + 7,8-Diaminononanoate  (cytoplasm)
   Genes: 908338.3.26.peg

3. dethiobiotin synthase, EC 6.3.3.3
   ATP + Carbon dioxide + 7,8-Diaminononanoate => ADP + Dethiobiotin + 3 proton + hydrogenphosphate  (cytoplasm)
   Genes: 908338.3.27.peg

4. Biotin synthase, EC 2.8.1.6
   S-Adenosyl-L-methionine + Dethiobiotin + Sulfur => Biotin + 5-Deoxyadenosine + proton + L-methionine  (cytoplasm)
   Genes: 908338.3.1638.peg

5. biotin-carboxyl-carrier-protein:carbon-dioxide ligase (ADP-forming)
   Holocarboxylase (biotin covalent bound to Lys residue of apoC) + ATP + Bicarbonate => ADP + Carboxybiotin-carboxyl-carrier protein + proton + hydrogenphosphate  (cytoplasm)
   Genes: g.3675.peg.712 and g.3675.peg.1089 and g.3675.peg.587 and unknown gene

Subsystem: Biotin metabolism